Organism: Thauera aminoaromatica. Proteins placed by automatic annotation (unreviewed entries).

Sub-pathway: AMP from ADP
Step 1 of 1: adenylate kinase (EC 2.7.4.3). Genes: adk (Tmz1t_3212, C4KBN1)
  AMP + ATP = 2 ADP [RHEA:12973]

Pathway: AMP biosynthesis via salvage pathway (purine metabolism) in Thauera aminoaromatica.
